One subsystem of EMBL GEMs Terriglobus roseus GAS232, a genome-scale metabolic model of Terriglobus roseus GAS232: 4 reactions and 2 genes.
The model file names no subsystems; reactions are grouped by the subsystem or pathway that their identifiers have in BiGG, VMH, KEGG or MetaCyc, so a group may be only a fragment of its pathway.

- O2 + 3-4-Dihydroxyphenylacetate → H+ + 2-Hydroxy-5-carboxymethylmuconate-Semialdehyde in the cytosol. 3 4 dihydroxyphenylacetate 2 3 dioxygenase (EC 1.13.11.15), no gene assigned.
- H2O + NAD+ + 2-Hydroxy-5-carboxymethylmuconate-Semialdehyde → 2 H+ + NADH + 5-Carboxymethyl-2-hydroxymuconate in the cytosol. 4 carboxy 2 hydroxymuconate 6 semialdehyde dehydrogenase (EC 1.2.1.60), no gene assigned.
- 5-Carboxymethyl-2-hydroxymuconate → 5-Carboxy-2-oxohept-3-enedioate in the cytosol. 5 carboxymethyl 2 hydroxymuconate delta isomerase (EC 5.3.3.10), encoded by WP_083343723.1.
- H+ + 5-Carboxy-2-oxohept-3-enedioate → CO2 + 2-Hydroxyhepta-2-4-dienedioate in the cytosol. 5 carboxy 2 oxohept 3 enedioate decarboxylation, encoded by WP_083346516.1.

Subsystem: 4 hydroxyphenylacetate catabolism